Pathway: Peptidoglycan biosynthesis - Glutamicibacter arilaitensis
KEGG pathway aai00550
Organism: Glutamicibacter arilaitensis (Prokaryotes > Bacteria > Actinomycetota > Glutamicibacter)
Derived from the reference map by orthology, which does not show that the pathway is active here.
Class: Metabolism > Glycan biosynthesis and metabolism

Reactions
UDP-N-acetyl-alpha-D-glucosamine => UDP-N-acetyl-3-(1-carboxyvinyl)-D-glucosamine. Phosphoenolpyruvate + UDP-N-acetyl-alpha-D-glucosamine <=> UDP-N-acetyl-3-(1-carboxyvinyl)-D-glucosamine + Orthophosphate (R00660, EC 2.5.1.7). Catalysed by UDP-N-acetylglucosamine 1-carboxyvinyltransferase: murA (AARI_14370).
UDP-N-acetyl-3-(1-carboxyvinyl)-D-glucosamine => UDP-N-acetylmuramate. UDP-N-acetylmuramate + NAD+ <=> UDP-N-acetyl-3-(1-carboxyvinyl)-D-glucosamine + NADH + H+ (R03191, EC 1.3.1.98). Catalysed by UDP-N-acetylmuramate dehydrogenase: murB (AARI_23900).
UDP-N-acetylmuramate => UDP-N-acetylmuramoyl-L-alanine. ATP + UDP-N-acetylmuramate + L-Alanine <=> ADP + Orthophosphate + UDP-N-acetylmuramoyl-L-alanine (R03193, EC 6.3.2.8). Catalysed by UDP-N-acetylmuramate--alanine ligase: murC (AARI_20730).
UDP-N-acetylmuramoyl-L-alanine => UDP-N-acetylmuramoyl-L-alanyl-D-glutamate. ATP + UDP-N-acetylmuramoyl-L-alanine + D-Glutamate <=> ADP + Orthophosphate + UDP-N-acetylmuramoyl-L-alanyl-D-glutamate (R02783, EC 6.3.2.9). Catalysed by UDP-N-acetylmuramoylalanine--D-glutamate ligase: murD (AARI_20760).
UDP-N-acetylmuramoyl-L-alanyl-gamma-D-glutamyl-L-lysine + D-Alanyl-D-alanine => UDPMurNAc(oyl-L-Ala-D-gamma-Glu-L-Lys-D-Ala-D-Ala). ATP + UDP-N-acetylmuramoyl-L-alanyl-gamma-D-glutamyl-L-lysine + D-Alanyl-D-alanine <=> ADP + Orthophosphate + UDPMurNAc(oyl-L-Ala-D-gamma-Glu-L-Lys-D-Ala-D-Ala) (R04573, EC 6.3.2.10). Catalysed by UDP-N-acetylmuramoyl-tripeptide--D-alanyl-D-alanine ligase: murF (AARI_20780).
UDPMurNAc(oyl-L-Ala-D-gamma-Glu-L-Lys-D-Ala-D-Ala) + di-trans,poly-cis-Undecaprenyl phosphate => MurAc(oyl-L-Ala-D-gamma-Glu-L-Lys-D-Ala-D-Ala)-diphospho-undecaprenol. UDPMurNAc(oyl-L-Ala-D-gamma-Glu-L-Lys-D-Ala-D-Ala) + di-trans,poly-cis-Undecaprenyl phosphate <=> UMP + MurAc(oyl-L-Ala-D-gamma-Glu-L-Lys-D-Ala-D-Ala)-diphospho-undecaprenol (R05629, EC 2.7.8.13). Catalysed by phospho-N-acetylmuramoyl-pentapeptide-transferase: mraY (AARI_20770).
MurAc(oyl-L-Ala-D-gamma-Glu-L-Lys-D-Ala-D-Ala)-diphospho-undecaprenol => Undecaprenyl-diphospho-N-acetylmuramoyl-(N-acetylglucosamine)-L-alanyl-gamma-D-glutamyl-L-lysyl-D-alanyl-D-alanine. MurAc(oyl-L-Ala-D-gamma-Glu-L-Lys-D-Ala-D-Ala)-diphospho-undecaprenol + UDP-N-acetyl-alpha-D-glucosamine <=> Undecaprenyl-diphospho-N-acetylmuramoyl-(N-acetylglucosamine)-L-alanyl-gamma-D-glutamyl-L-lysyl-D-alanyl-D-alanine + UDP (R05662, EC 2.4.1.227). Catalysed by UDP-N-acetylglucosamine--N-acetylmuramyl-(pentapeptide) pyrophosphoryl-undecaprenol N-acetylglucosamine transferase: murG (AARI_20740).
UDP-N-acetylmuramoyl-L-alanyl-D-glutamate => UDP-N-acetylmuramoyl-L-alanyl-gamma-D-glutamyl-meso-2,6-diaminopimelate. ATP + UDP-N-acetylmuramoyl-L-alanyl-D-glutamate + meso-2,6-Diaminoheptanedioate <=> ADP + Orthophosphate + UDP-N-acetylmuramoyl-L-alanyl-gamma-D-glutamyl-meso-2,6-diaminopimelate (R02788, EC 6.3.2.13). Catalysed by UDP-N-acetylmuramoyl-L-alanyl-D-glutamate--2,6-diaminopimelate ligase: murE (AARI_20790).
UDP-N-acetylmuramoyl-L-alanyl-gamma-D-glutamyl-meso-2,6-diaminopimelate + D-Alanyl-D-alanine => UDP-N-acetylmuramoyl-L-alanyl-D-glutamyl-6-carboxy-L-lysyl-D-alanyl-D-alanine. ATP + UDP-N-acetylmuramoyl-L-alanyl-gamma-D-glutamyl-meso-2,6-diaminopimelate + D-Alanyl-D-alanine <=> ADP + Orthophosphate + UDP-N-acetylmuramoyl-L-alanyl-D-glutamyl-6-carboxy-L-lysyl-D-alanyl-D-alanine (R04617, EC 6.3.2.10). Catalysed by UDP-N-acetylmuramoyl-tripeptide--D-alanyl-D-alanine ligase: murF.
UDP-N-acetylmuramoyl-L-alanyl-D-glutamyl-6-carboxy-L-lysyl-D-alanyl-D-alanine + di-trans,poly-cis-Undecaprenyl phosphate => Undecaprenyl-diphospho-N-acetylmuramoyl-L-alanyl-D-glutamyl-meso-2,6-diaminopimeloyl-D-alanyl-D-alanine. UDP-N-acetylmuramoyl-L-alanyl-D-glutamyl-6-carboxy-L-lysyl-D-alanyl-D-alanine + di-trans,poly-cis-Undecaprenyl phosphate <=> UMP + Undecaprenyl-diphospho-N-acetylmuramoyl-L-alanyl-D-glutamyl-meso-2,6-diaminopimeloyl-D-alanyl-D-alanine (R05630, EC 2.7.8.13). Catalysed by phospho-N-acetylmuramoyl-pentapeptide-transferase: mraY.
Undecaprenyl-diphospho-N-acetylmuramoyl-L-alanyl-D-glutamyl-meso-2,6-diaminopimeloyl-D-alanyl-D-alanine => Undecaprenyl-diphospho-N-acetylmuramoyl-(N-acetylglucosamine)-L-alanyl-D-glutamyl-meso-2,6-diaminopimeloyl-D-alanyl-D-alanine. Undecaprenyl-diphospho-N-acetylmuramoyl-L-alanyl-D-glutamyl-meso-2,6-diaminopimeloyl-D-alanyl-D-alanine + UDP-N-acetyl-alpha-D-glucosamine <=> Undecaprenyl-diphospho-N-acetylmuramoyl-(N-acetylglucosamine)-L-alanyl-D-glutamyl-meso-2,6-diaminopimeloyl-D-alanyl-D-alanine + UDP (R05032, EC 2.4.1.227). Catalysed by UDP-N-acetylglucosamine--N-acetylmuramyl-(pentapeptide) pyrophosphoryl-undecaprenol N-acetylglucosamine transferase: murG.
UDP-N-acetyl-3-(1-carboxyvinyl)-D-glucosamine => UDP-N-acetylmuramate. UDP-N-acetylmuramate + NADP+ <=> UDP-N-acetyl-3-(1-carboxyvinyl)-D-glucosamine + NADPH + H+ (R03192, EC 1.3.1.98). Catalysed by UDP-N-acetylmuramate dehydrogenase: murB.
D-Alanine <=> D-Alanyl-D-alanine. ATP + 2 D-Alanine <=> ADP + Orthophosphate + D-Alanyl-D-alanine (R01150, EC 6.3.2.4). Catalysed by D-alanine-D-alanine ligase: ddl (AARI_14400).
trans,trans-Farnesyl diphosphate => di-trans,poly-cis-Undecaprenyl diphosphate. trans,trans-Farnesyl diphosphate + 8 Isopentenyl diphosphate <=> di-trans,poly-cis-Undecaprenyl diphosphate + 8 Diphosphate (R06447, EC 2.5.1.31). Catalysed by undecaprenyl diphosphate synthase: uppS2 (AARI_16770).
di-trans,poly-cis-Undecaprenyl diphosphate => di-trans,poly-cis-Undecaprenyl phosphate. di-trans,poly-cis-Undecaprenyl diphosphate + H2O <=> di-trans,poly-cis-Undecaprenyl phosphate + Orthophosphate (R05627, EC 3.6.1.27). Catalysed by undecaprenyl-diphosphatase: uppP (AARI_16300).

Other genes on the map
ftsW (AARI_00360): cell division protein FtsW [K03588; EC 2.4.99.28]
ftsW (AARI_20750): cell division protein FtsW [K03588; EC 2.4.99.28]
AARI_20800: penicillin-binding protein [K03587; EC 3.4.16.4]
AARI_00350: penicillin-binding protein [K05364]
AARI_00800: putative serine-type D-Ala-D-Ala carboxypeptidase [K07259; EC 3.4.16.4, 3.4.21.-]
AARI_13510: putative D-alanyl-D-alanine carboxypeptidase [K07260; EC 3.4.17.14]
AARI_25570: putative D-alanyl-D-alanine carboxypeptidase [K07260; EC 3.4.17.14]
